2763672.3 (emmamglass/ProbioticsAndWomensHealth), a genome-scale metabolic model of Simiaoa sunii: subsystems with one or two reactions
The model file names no subsystems; reactions are grouped by the subsystem or pathway that their identifiers have in BiGG, VMH, KEGG or MetaCyc, so a group may be only a fragment of its pathway.
Gene identifiers with a prefix, such as bhu:bhn_I1294, appear to be sequence matches in KEGG and can belong to other species.

S-methyl-5'-thioadenosine degradation III
1. S-Methyl-5'-Thioadenosine Amidohydrolase, EC 3.5.4.31
   H2O + 5-Methylthioadenosine + H+ ⇌ 5'-Deoxy-5'-methylthioinosine + NH3  (cytosol)
   Genes: bhu:bhn_I1294

Aminoacyl-tRNA biosynthesis
1. Glu-Trna(Gln):L-Glutamine Amido-Ligase(Adp-Forming), EC 6.3.5.7
   Glu-tRNA(Gln) + H2O + ATP + L-Glutamine ⇌ Gln-tRNA(Gln) + ADP + Phosphate + L-Glutamate + H+  (cytosol)
   Genes: rix:RO1_39020 or eel:EUBELI_00447 or ehl:EHLA_0236
2. Asp-tRNA(Asn):L-glutamine amido-ligase (ADP-forming), EC 6.3.5.6
   Asn-tRNA(Asn) + ADP + Phosphate + L-Glutamate + 2 H+ ⇌ Asp-tRNA(Asn) + H2O + ATP + L-Glutamine  (cytosol)
   Genes: rix:RO1_39020 or eel:EUBELI_00447 or ehl:EHLA_0236

Ascorbate and aldarate metabolism
1. L-Galactose:Nad+ 1-Oxidoreductase, EC 1.1.1.122, 1.1.1.316
   L-Galactose + NAD ⇌ L-Galactono-1,4-lactone + NADH + H+  (cytosol)
   Genes: palb:EJC50_05875

Cyanoamino acid metabolism
1. (R)-Prunasin beta-D-glucohydrolase, EC 3.2.1.118
   H2O + (R)-Prunasin ⇌ Mandelonitrile + ALPHA-D-GLUCOSE  (cytosol)
   Genes: noa:BKM31_32915 or ert:EUR_17040 or rix:RO1_18130 or ert:EUR_20760 or blau:DQQ01_03645 or byl:A4V09_02100 or now:GBF35_11770
2. amygdalin beta-glucosidase, EC 3.2.1.117
   (R)-Prunasin + ALPHA-D-GLUCOSE ⇌ (R)-Amygdalin + H2O  (cytosol)
   Genes: noa:BKM31_32915 or ert:EUR_17040 or rix:RO1_18130 or ert:EUR_20760 or blau:DQQ01_03645 or byl:A4V09_02100 or now:GBF35_11770

Phenylpropanoid biosynthesis
1. Beta-D-Glucosyl-2-Coumarinate Glucohydrolase, EC 3.2.1.21
   beta-D-Glucosyl-2-coumarinate + H2O ⇌ beta-D-Glucose + 2-Coumarinate  (cytosol)
   Genes: noa:BKM31_32915 or ert:EUR_17040 or rix:RO1_18130 or ert:EUR_20760 or blau:DQQ01_03645 or byl:A4V09_02100 or now:GBF35_11770
2. S-Adenosyl-L-Methionine:Caffeoyl-Coa 3-O-Methyltransferase, EC 2.1.1.104
   5-Hydroxyferuloyl-CoA + S-Adenosyl-L-methionine ⇌ Sinapoyl-CoA + S-Adenosyl-homocysteine + H+  (cytosol)
   Genes: bce:BC4378

Biosynthesis of unsaturated fatty acids
1. rxn07573, EC 1.1.1.-
   3-Oxostearoyl-CoA + NADPH + H+ ⇌ 3-Hydroxystearoyl-CoA + NADP  (cytosol)
   Genes: bprs:CK3_20730 or rim:ROI_13790 or ntd:EGO55_06310

Limonene and pinene degradation
1. 4-isopropenyl-7-methyloxepan-2-one lactonohydrolase, EC 3.1.1.83
   (4S,7R)-4-Isopropenyl-7-methyl-2-oxo-oxepanone + H2O → (3S)-6-Hydroxy-3-isopropenyl-heptanoate + H+  (cytosol)
   Genes: lmoi:VV02_08280 or cct:CC1_05780

Caprolactam degradation
1. epsilon-Caprolactone lactonohydrolase, EC 3.1.1.-, 3.1.1.17
   2-Oxepanone + H2O → 6-Hydroxyhexanoate + H+  (cytosol)
   Genes: lmoi:VV02_08280 or cct:CC1_05780

lactose degradation II
1. 3-Ketolactose Hydrolase, EC 3.2.1.23
   3-Ketolactose + H2O ⇌ 3-Keto-beta-D-galactose + beta-D-Glucose  (cytosol)
   Genes: hlr:HALLA_21085 or fpal:HYN49_04050 or tsc:TSC_c19250 or rho:RHOM_10625 or byl:A4V09_08790 or fmg:HYN48_03960 or rix:RO1_10620 or meku:HUW50_16155 or lrs:PX52LOC_03356 or cpy:Cphy_2025 or cle:Clole_0250 or psn:Pedsa_3402

cyanate degradation
1. Carbonic acid hydro-lyase, EC 4.2.1.1
   H+ + H2CO3 ⇌ H2O + CO2  (cytosol)
   Genes: alg:AQULUS_11450

Chloroalkane and chloroalkene degradation
1. Reduced Ferredoxin:Acetylene Oxidoreductase (Atp-Hydrolysing), EC 1.18.6.1
   Ethyne + H2O + ATP + H+ + Reducedferredoxin ⇌ Ethylene + ADP + Phosphate + Oxidizedferredoxin  (cytosol)
   Genes: gsn:YC6258_01910 or gur:Gura_1175
2. cis-3-Chloro-2-propene-1-ol:NAD+ oxidoreductase, EC 1.1.1.1
   cis-3-Chloro-2-propene-1-ol + NAD ⇌ cis-3-Chloroallyl aldehyde + NADH + H+  (cytosol)
   Genes: rho:RHOM_16595 or mmad:MMJJ_01970

D-Alanine metabolism
1. ALAR, EC 5.1.1.1
   L-Alanine ⇌ D-Alanine  (cytosol)
   Genes: bhu:bhn_I1131 or rrs:RoseRS_2559 or salq:SYNTR_0148
2. ALAALAr, EC 6.3.2.4
   2 D-Alanine + ATP → ADP + Phosphate + H+ + Ala-Ala  (cytosol)
   Genes: elm:ELI_4118 or esr:ES1_10970

molybdenum cofactor biosynthesis
1. ATP:molybdopterin adenylyltransferase, EC 2.7.7.75
   Molybdopterin + ATP ⇌ 5'-O-{[({[(5aR,8R,9aR)-2-amino-4-oxo-6-sulfanyl-7-sulfido-3,5,5a,8,9a,10-hexahydro-4H-pyrano[3,2-g]pteridin-8-yl]methoxy}phosphinato)oxy]phosphinato}adenosine + PPi  (cytosol)
   Genes: carg:RSJ17_17235 or rpne:NCTC8284_03738
2. Adenylyl-Molybdopterin:Molybdate Molybdate Transferase (Amp-Forming), EC 2.10.1.1
   Molybdate + 5'-O-{[({[(5aR,8R,9aR)-2-amino-4-oxo-6-sulfanyl-7-sulfido-3,5,5a,8,9a,10-hexahydro-4H-pyrano[3,2-g]pteridin-8-yl]methoxy}phosphinato)oxy]phosphinato}adenosine + H+ ⇌ Mo-molybdopterin + H2O + AMP  (cytosol)
   Genes: aai:AARI_04680 or iva:Isova_2221 or ful:C4N20_08035

Steroid degradation
1. 3-Hydroxy-9,10-Secoandrosta-1,3,5(10)-Triene-9,17-Dione,Fmnh2:Oxygen Oxidoreductase, EC 1.14.14.12
   3-HSA + O2 + FMNH2 → 3,4-Dihydroxy-9,10-secoandrosta-1,3,5(10)-triene-9,17-dione + H2O + FMN  (cytosol)
   Genes: meso:BSQ44_10090

Arachidonic acid metabolism
1. Glutathione: 15-HPETE oxidoreductase, EC 1.11.1.9
   15(S)-HPETE + 2 GSH → Oxidized glutathione + 15(S)-HETE + H2O  (cytosol)
   Genes: mbry:B1812_03095
2. Glutathione: 5-HPETE oxidoreductase, EC 1.11.1.9
   5(S)-HPETE + 2 GSH → 5-HETE + H2O + Oxidized glutathione  (cytosol)
   Genes: mbry:B1812_03095

Steroid hormone biosynthesis
1. Estrone 3-sulfate sulfohydrolase, EC 3.1.6.1, 3.1.6.2
   Estrone 3-sulfate + H2O → Estrone + Sulfate + H+  (cytosol)
   Genes: hrr:HZS55_14625 or vir:X953_15095

glycerol degradation V
1. Phosphoenolpyruvate:glycerone phosphotransferase, EC 2.7.1.121
   Glycerone + Phosphoenolpyruvate → Pyruvate + Glycerone-phosphate  (cytosol)
   Genes: mant:BHD05_11420 or arca:HC352_05765

Lysine degradation
1. glutarate-semialdehyde:NAD+ oxidoreductase, EC 1.2.1.20
   5-Oxopentanoate + H2O + NAD ⇌ Glutarate + NADH + 2 H+  (cytosol)
   Genes: pnp:IJ22_14300
2. L-3-Aminobutyryl-CoA ammonia-lyase, EC 4.3.1.14
   L-3-Aminobutyryl-CoA → NH3 + Crotonyl-CoA  (cytosol)
   Genes: hals:D7D81_18050

N-Glycan biosynthesis
1. GDPmannose:dolichyl-phosphate O-beta-D-mannosyltransferase, EC 2.4.1.83
   GDP-mannose + Dolichyl phosphate + H+ ⇌ Dolichyl phosphate D-mannose + GDP  (cytosol)
   Genes: nph:NP_4658A or gen:GM3709_1322
2. Dolichyl-phosphate beta-glucosyltransferase, EC 2.4.1.117
   UDP-glucose + H+ + Dolichyl phosphate ⇌ Dolichyl beta-D-glucosyl phosphate + UDP  (cytosol)
   Genes: ttr:Tter_0104

Biosynthesis of ansamycins
1. 1-deoxy-1-imino-D-erythrose 4-phosphate synthase, EC 2.2.1.1
   Aminofructose 6-phosphate + ribose-5-phosphate ⇌ Iminoerythrose 4-phosphate + Sedoheptulose7-phosphate  (cytosol)
   Genes: bpro:PMF13cell1_00715 or bhu:bhn_I2635

Carbon fixation in photosynthetic organisms
1. Transketolase, Putative, EC 2.2.1.1
   D-fructose-6-phosphate + Glyceraldehyde3-phosphate ⇌ D-Xylulose5-phosphate + D-Erythrose4-phosphate  (cytosol)
   Genes: bpro:PMF13cell1_00715 or bhu:bhn_I2635
2. Sedoheptulose 1,7-Bisphosphate D-Glyceraldehyde-3-Phosphate-Lyase, EC 4.1.2.-, 4.1.2.13
   Glycerone-phosphate + D-Erythrose4-phosphate ⇌ Sedoheptulose 1,7-bisphosphate  (cytosol)
   Genes: rob:CK5_21960

Inositol phosphate metabolism
1. D-Chiro-Inositol:Nad+ Oxidoreductase, EC 1.1.1.18, 1.1.1.369
   (+)-chiro-inositol + NAD ⇌ (2R,3R,4S,5S,6R)-2,3,4,5,6-pentahydroxycyclohexanone + NADH + H+  (cytosol)
   Genes: mas:Mahau_2741

Butirosin and neomycin biosynthesis
1. FMN reductase, EC 1.5.1.-, 1.5.1.29, 1.5.1.38
   NADPH + FMN + H+ ⇌ NADP + FMNH2  (cytosol)
   Genes: cfon:HZU75_16575 or pdh:B9T62_26040
2. FMNH2:NAD+ oxidoreductase, EC 1.5.1.-, 1.5.1.29, 1.5.1.39
   NAD + FMNH2 ⇌ NADH + FMN + H+  (cytosol)
   Genes: pdh:B9T62_26040

Ether lipid metabolism
1. R07385, EC 3.1.4.4
   Plasmenylethanolamine + H2O ⇌ 2-Acyl-1-(1-alkenyl)-sn-glycero-3-phosphate + H+ + Aminoethanol  (cytosol)
   Genes: dml:Dmul_14820

Styrene degradation
1. Acrylamidase, EC 3.5.1.4
   Acrylamide + H2O → Acrylate + NH3  (cytosol)
   Genes: lagg:B0E33_10030 or vei:Veis_0353

Phosphonate and phosphinate metabolism
1. acetyl-CoA:demethylphosphinothricin N-acetyltransferase, EC 2.3.1.-, 2.3.1.183
   Demethylphosphinothricin + Acetyl-CoA ⇌ N-Adpt + CoA + H+  (cytosol)
   Genes: ag:CAA35093

Butanoate metabolism
1. Atp:Butanoate 1-Phosphotransferase, EC 2.7.2.7
   Butyrate + ATP ⇌ Butanoylphosphate + ADP  (cytosol)
   Genes: coo:CCU_15910
2. Butanoyl-Coa:Phosphate Butanoyltransferase, EC 2.3.1.19
   Phosphate + Butyryl-CoA ⇌ Butanoylphosphate + CoA  (cytosol)
   Genes: bpb:bpr_I2324

Naphthalene degradation
1. Alcohol:Nad+ Oxidoreductase, EC 1.1.1.1
   (2-Naphthyl)methanol + NAD ⇌ 2-Naphthaldehyde + NADH + H+  (cytosol)
   Genes: rho:RHOM_16595 or mmad:MMJJ_01970
2. 1-Hydroxymethylnaphthalene:Nad+ Oxidoreductase, EC 1.1.1.1
   1-Naphthalenemethanol + NAD ⇌ 1-Naphthaldehyde + NADH + H+  (cytosol)
   Genes: rho:RHOM_16595 or mmad:MMJJ_01970

Tyrosine metabolism
1. 3,4-Dihydroxyphenylglycolaldehyde Reductase, EC 1.1.1.1
   3,4-Dihydroxymandelaldehyde + NADH + H+ ⇌ 3,4-Dihydroxyphenylethyleneglycol + NAD  (cytosol)
   Genes: rho:RHOM_16595 or mmad:MMJJ_01970
2. 4-Hydroxyphenylpyruvate:oxygen oxidoreductase (decarboxylating), EC 1.2.3.13
   2 p-hydroxyphenylpyruvate + O2 → 2 4-Hydroxyphenylacetate + 2 CO2  (cytosol)

Retinol metabolism
1. Retinol Dehydrogenase, EC 1.1.1.1, 1.1.1.105
   Retinol + NAD ⇌ Retinal + NADH + H+  (cytosol)
   Genes: rho:RHOM_16595 or mmad:MMJJ_01970

superpathway of seleno-compound metabolism
1. O3-Acetyl-L-serine acetate-lyase (adding hydrogen sulfide), EC 2.5.1.47
   O-Acetyl-L-serine + Selenide ⇌ Acetate + Selenocysteine  (cytosol)
   Genes: rho:RHOM_14845

base-degraded thiamine salvage
1. 4-amino-5-aminomethyl-2-methylpyrimidine aminohydrolase, EC 3.5.99.2
   NH3 + Toxopyrimidine → (4-amino-2-methylpyrimidin-5-yl)methanaminium + H2O + H+  (cytosol)
   Genes: cso:CLS_07220

Taurine and hypotaurine metabolism
1. Acetate Kinase (Ec:2.7.2.1), EC 2.7.2.15
   ATP + Acetate ⇌ Acetylphosphate + ADP  (cytosol)
   Genes: acom:CEW83_03290 or bprs:CK3_27360
2. Acetyl-Coa:Phosphate Acetyltransferase, EC 2.3.1.8
   Phosphate + Acetyl-CoA ⇌ CoA + Acetylphosphate  (cytosol)
   Genes: cso:CLS_27760

Fatty acid elongation
1. Acetyl-Coa C-Acyltransferase, Putative / 3-Ketoacyl-Coa Thiolase, Putative, EC 2.3.1.16, 2.3.1.9
   Acetyl-CoA + Butyryl-CoA ⇌ 3-Oxohexanoyl-CoA + CoA  (cytosol)
   Genes: bprs:CK3_18910

citrate lyase activation
1. Atp:3'-Dephospho-Coa 5-Triphosphoribosyltransferase, EC 2.4.2.52, 2.7.8.25
   ATP + Dephospho-CoA ⇌ 2'-(5''-triphosphoribosyl)-3'-dephospho-CoA + Adenine  (cytosol)
   Genes: auh:AWM75_07060

Glycosphingolipid biosynthesis - ganglio series
1. N-Acetyl-D-galactosaminyl-(N-acetylneuraminyl)-D-galactosyl-D- glucosylceramide N-acetylhexosaminohydrolase, EC 3.2.1.52
   GM2 + H2O ⇌ N-Acetyl-beta-D-galactosamine + GM3  (cytosol)
   Genes: fbe:FF125_09250

dTDP-3-acetamido-alpha-D-fucose biosynthesis
1. Dtdp-3-Amino-3,6-Dideoxy-Alpha-D-Galactopyranose:2-Oxoglutarate Aminotransferase, EC 2.6.1.90
   dTDP-3-amino-3,6-dideoxy-alpha-D-galactopyranose + 2-Oxoglutarate ⇌ TDP-3-keto-6-deoxy--alphaD-galactose + L-Glutamate  (cytosol)
   Genes: ag:AAS55722
2. Dtdp-4-Dehydro-6-Deoxy-Alpha-D-Glucopyranose:Dtdp-3-Dehydro-6-Deoxy-Alpha-D-Galactopyranose Isomerase, EC 5.3.2.3
   dTDP-4-oxo-6-deoxy-D-glucose ⇌ TDP-3-keto-6-deoxy--alphaD-galactose  (cytosol)
   Genes: ag:AAS55720

beta-alanine biosynthesis II
1. Propionate--Coa Ligase, EC 6.2.1.1, 6.2.1.17
   ATP + CoA + Propionate → PPi + AMP + H+ + Propionyl-CoA  (cytosol)
   Genes: mtai:Mtai_v1c16740

Polyketide sugar unit biosynthesis
1. Dtdp-3-Amino-3,4,6-Trideoxy-D-Glucose:2-Oxoglutarate Aminotransferase, EC 2.6.1.-
   dTDP-3-oxo-4,6-dideoxy-D-glucose + L-Glutamate ⇌ dTDP-3-amino-3,4,6-trideoxy-D-glucose + 2-Oxoglutarate  (cytosol)
   Genes: ahg:AHOG_15460

Biosynthesis of type II polyketide products
1. R09354
   Plicamycin → 4'-keto-mithramycin + 2 H+  (cytosol)
   Genes: ag:CAK50787

beta-Alanine metabolism
1. Propanoyl-Coa:(Acceptor) 2,3-Oxidoreductase, EC 1.3.99.3
   Acrylyl-CoA + FADH2 → FAD + Propionyl-CoA  (cytosol)
   Genes: boz:DBV39_08730

acetyl-CoA fermentation to butanoate II
1. (S)-3-Hydroxybutanoyl-CoA:NADP+ oxidoreductase, EC 1.1.1.157, 1.1.1.36
   3-Hydroxybutanoyl-CoA + NADP ⇌ NADPH + H+ + Acetoacetyl-CoA  (cytosol)
   Genes: coo:CCU_27770

Tropane, piperidine and pyridine alkaloid biosynthesis
1. pseudotropine:NADP+ 3-oxidoreductase, EC 1.1.1.206
   Tropine + NADP ⇌ Tropinone + NADPH + H+  (cytosol)
   Genes: rsi:Runsl_4615

reductive TCA cycle I
1. 2-Oxoglutarate Ferredoxin Oxidoreductase, EC 1.2.7.3
   2 Oxidized-ferredoxins + CoA + 2-Oxoglutarate ⇌ 2 Reduced-ferredoxins + CO2 + H+ + Succinyl-CoA  (cytosol)

L-leucine degradation I
1. 2Keto-4Methyl-Pentanoate-Dehydrog-Rxn.M, EC 1.2.1.25
   NAD + CoA + 4MOP ⇌ NADH + CO2 + Isovaleryl-CoA  (cytosol)

L-methionine biosynthesis IV (archaea)
1. rxn41427_c, EC 2.8.1.m
   3 H+ + H2S + L-Aspartate4-semialdehyde + 2 Reduced-ferredoxins ⇌ H2O + Homocysteine + 2 Oxidized-ferredoxins  (cytosol)

poly(ribitol phosphate) wall teichoic acid biosynthesis I (B. subtilis)
1. Udp-N-Acetyl-D-Mannosamine:N-Acetyl-Beta-D-Glucosaminyldiphosphoundecaprenol Beta-1,4-N-Acetylmannosaminyltransferase, EC 2.4.1.187
   Undecaprenyl diphospho N-acetyl-glucosamine + UDP-N-acetyl-D-mannosamine ⇌ N-Acetyl-beta-D-mannosaminyl-1,4-N-acetyl-D- glucosaminyldiphosphoundecaprenol + UDP  (cytosol)

nitrite-dependent anaerobic methane oxidation
1. R09996
   2 NO ⇌ O2 + N2  (cytosol)

Monoterpenoid biosynthesis
1. Geranyl-Diphosphate Diphosphate-Lyase [Cyclizing, (-)-Endo-Fenchol-Forming], EC 4.2.3.10
   H2O + Geranyldiphosphate ⇌ Fenchyl alcohol + PPi + H+  (cytosol)

4-aminophenol degradation
1. benzene-1,4-diol synthase, EC 3.5.4.-
   p-Aminophenol + H2O + H+ ⇌ NH3 + Quinol  (cytosol)

oleoresin monoterpene volatiles biosynthesis
1. (-)-Beta-Phellandrene Synthase, EC 4.2.3.52
   Geranyldiphosphate → (-)-beta-Phellandrene + PPi + H+  (cytosol)

nitrate reduction I (denitrification)
1. Trans-Rxn0-239.Cp
   Nitrate [extracellular] + Nitrite [extracellular] ⇌ Nitrate [cytosol] + Nitrite [cytosol]

iron reduction and absorption
1. RXN-9458.ce
   2 Fe2+ [extracellular] ⇌ 2 Fe2+ [cytosol]

L-lysine biosynthesis I
1. L-Aspartate-4-Semialdehyde Hydro-Lyase (Adding Pyruvate And Cyclizing), EC 4.2.1.52
   Pyruvate + L-Aspartate4-semialdehyde → Dihydrodipicolinate + 2 H2O + H+  (cytosol)

rubber biosynthesis
1. Farnesyl Diphosphate:Isopentenyl Diphosphate Farnesyl Cistransferase, EC 2.5.1.-
   Isopentenyldiphosphate + Farnesyldiphosphate → trans,trans,cis-Geranylgeranyl diphosphate + PPi + H+  (cytosol)

enterobacterial common antigen biosynthesis
1. Udp-N-Acetyl-D-Glucosamine:Undecaprenyl-Phosphate N-Acetyl-D-Glucosamine Phosphotransferase, EC 2.7.8.33
   UDP-N-acetylglucosamine + Undecaprenylphosphate ⇌ UMP + Undecaprenyl diphospho N-acetyl-glucosamine  (cytosol)

nitrate reduction V (assimilatory)
1. Nitrite reductase (NAD(P)H), EC 1.7.1.4
   4 H+ + Nitrite + 3 NADH-P-OR-NOP ⇌ 2 H2O + NH3 + 3 NAD(P)+  (cytosol)

Bisphenol degradation
1. aryl-ester hydrolase, EC 3.1.1.-, 3.1.1.2
   H2O + 4-Hydroxyphenylacetate ⇌ Acetate + Quinol  (cytosol)

archaetidylserine and archaetidylethanolamine biosynthesis
1. rxn46348_c, EC 1.3.1.101
   (2S)-2,3-bis{[(3R,7R,11R)-3,7,11,15-tetramethylhexadecyl]oxy}propyl phosphate + 8 NAD(P)+ ⇌ 2,3-Bis-O-(geranylgeranyl)glycerol 1-phosphate + 8 H+ + 8 NADH-P-OR-NOP  (cytosol)
2. rxn45744_c
   16 Oxidized-ferredoxins + (2S)-2,3-bis{[(3R,7R,11R)-3,7,11,15-tetramethylhexadecyl]oxy}propyl phosphate ⇌ 16 H+ + 2,3-Bis-O-(geranylgeranyl)glycerol 1-phosphate + 16 Reduced-ferredoxins  (cytosol)